UMP biosynthesis via de novo pathway in Lactobacillus acidophilus NCFM

Class: Pyrimidine metabolism. Proteins placed by automatic annotation (unreviewed entries).

Sub-pathway: (S)-dihydroorotate from bicarbonate
Step 1 of 3: carbamoyl-phosphate synthase (glutamine-hydrolyzing) (EC 6.3.5.5); glutaminase (EC 3.5.1.2). Genes: carA (LBA1380, Q5FJB9)
  hydrogencarbonate + L-glutamine + 2 ATP + H2O = carbamoyl phosphate + L-glutamate + 2 ADP + phosphate + 2 H(+) [RHEA:18633]
  L-glutamine + H2O = L-glutamate + NH4(+) [RHEA:15889]
Step 1 of 3: carbamoyl-phosphate synthase (glutamine-hydrolyzing) (EC 6.3.5.5); carbamoyl-phosphate synthase (ammonia) (EC 6.3.4.16). Genes: LBA1149 (Q5FJY6)
  hydrogencarbonate + L-glutamine + 2 ATP + H2O = carbamoyl phosphate + L-glutamate + 2 ADP + phosphate + 2 H(+) [RHEA:18633]
  hydrogencarbonate + NH4(+) + 2 ATP = carbamoyl phosphate + 2 ADP + phosphate + 2 H(+) [RHEA:18029]

Sub-pathway: UMP from orotate
Step 1 of 2: orotate phosphoribosyltransferase (EC 2.4.2.10). Genes: pyrE (LBA1387, Q5FJB2)
  orotidine 5'-phosphate + diphosphate = orotate + 5-phospho-alpha-D-ribose 1-diphosphate [RHEA:10380]
